Protein homeostasis > ubiquitin-proteasome system > ubiquitin-fold protein conjugation > MUB conjugation > ubiquitin-fold protein (MUB)
Brassica oleracea, MapMan bin assignment (PLAZA 5.0)

Identifier: 19.2.2.5.1
Parent bin: Protein homeostasis > ubiquitin-proteasome system > ubiquitin-fold protein conjugation > MUB conjugation

Genes assigned to this bin (10):
BolC7t45881H BolC6t40205H BolC9t53262H BolC5t30806H BolC7t44122H BolC2t11428H BolC3t16246H BolC7t42706H BolC4t27391H BolC3t13311H
